Isopentenyl diphosphate biosynthesis via DXP pathway in [Ruminococcus] lactaris ATCC 29176

Class: Isoprenoid biosynthesis. Proteins placed by automatic annotation (unreviewed entries).

Sub-pathway: isopentenyl diphosphate from 1-deoxy-D-xylulose 5-phosphate
Step 1 of 6: 1-deoxy-D-xylulose-5-phosphate reductoisomerase (EC 1.1.1.267). Genes: dxr (RUMLAC_01971, B5CR71)
  2-C-methyl-D-erythritol 4-phosphate + NADP(+) = 1-deoxy-D-xylulose 5-phosphate + NADPH + H(+) [RHEA:13717]
Step 2 of 6: 2-C-methyl-D-erythritol 4-phosphate cytidylyltransferase (EC 2.7.7.60). Genes: ispD (RUMLAC_02299, B5CS43)
  2-C-methyl-D-erythritol 4-phosphate + CTP + H(+) = 4-CDP-2-C-methyl-D-erythritol + diphosphate [RHEA:13429]
Step 3 of 6: 4-(cytidine 5'-diphospho)-2-C-methyl-D-erythritol kinase (EC 2.7.1.148). Genes: ispE (RUMLAC_00331, B5CLK9)
  4-CDP-2-C-methyl-D-erythritol + ATP = 4-CDP-2-C-methyl-D-erythritol 2-phosphate + ADP + H(+) [RHEA:18437]
Step 4 of 6: 2-C-methyl-D-erythritol 2,4-cyclodiphosphate synthase (EC 4.6.1.12). Genes: ispF (RUMLAC_00118, B5CL00)
  4-CDP-2-C-methyl-D-erythritol 2-phosphate = 2-C-methyl-D-erythritol 2,4-cyclic diphosphate + CMP [RHEA:23864]
Step 5 of 6: (E)-4-hydroxy-3-methylbut-2-enyl-diphosphate synthase (flavodoxin) (EC 1.17.7.3). Genes: ispG (RUMLAC_00086, B5CKX2)
  (2E)-4-hydroxy-3-methylbut-2-enyl diphosphate + oxidized [flavodoxin] + H2O + 2 H(+) = 2-C-methyl-D-erythritol 2,4-cyclic diphosphate + reduced [flavodoxin] [RHEA:43604]
Step 6 of 6: 4-hydroxy-3-methylbut-2-enyl diphosphate reductase (EC 1.17.7.4). Genes: ispH (RUMLAC_02283, B5CS32)
  isopentenyl diphosphate + 2 oxidized [2Fe-2S]-[ferredoxin] + H2O = (2E)-4-hydroxy-3-methylbut-2-enyl diphosphate + 2 reduced [2Fe-2S]-[ferredoxin] + 2 H(+) [RHEA:24488]
  dimethylallyl diphosphate + 2 oxidized [2Fe-2S]-[ferredoxin] + H2O = (2E)-4-hydroxy-3-methylbut-2-enyl diphosphate + 2 reduced [2Fe-2S]-[ferredoxin] + 2 H(+) [RHEA:24825]
